A KEGG organism pathway
Organism: Ketogulonicigenium robustum (Prokaryotes > Bacteria > Alphaproteobacteria > Ketogulonicigenium)
Projected from a reference pathway through KEGG orthologs, so not all of it need apply to this organism.

Reactions:
  D-Glucose 1-phosphate => dTDP-glucose. dTTP + D-Glucose 1-phosphate <=> Diphosphate + dTDP-glucose (R02328, EC 2.7.7.24). Catalysed by glucose-1-phosphate thymidylyltransferase: rfbA (BVG79_01120).
  dTDP-glucose => dTDP-4-oxo-6-deoxy-D-glucose. dTDP-glucose <=> dTDP-4-oxo-6-deoxy-D-glucose + H2O (R06513, EC 4.2.1.46). Catalysed by dTDP-glucose 4,6-dehydratase: tgds (BVG79_01122).

Compounds on the reference map, across all species:
D-Glucose 1-phosphate; dTDP-glucose; dTDP-4-amino-4,6-dideoxy-D-glucose; Acarbose; dTDP-4-oxo-6-deoxy-D-glucose; Validamycin A; 2-epi-5-epi-Valiolone; 2-epi-5-epi-Valiolone 7-phosphate; 5-epi-Valiolone 7-phosphate; 5-epi-Valiolone; 2-Keto-5-epi-valiolone; Valienone; Valienone 7-phosphate; Salbostatin; Cetoniacytone A; Validoxylamine A; alpha-D-Sedoheptulopyranose 7-phosphate; Acarbose 7IV-phosphate; 5-epi-Valiolol 7-phosphate; 1-epi-Valienol 7-phosphate; 1,7-Diphospho-1-epi-valienol; NDP-1-epi-valienol 7-phosphate; dTDP-acarviose-7-phosphate; 1-epi-Valienol 1-phosphate; NDP-1-epi-valienol; Salbostatin 6'-phosphate; Validamine 7-phosphate; Validone 7-phosphate; Validoxylamine A 7'-phosphate; 2-Amino-5-epi-valiolone; 2-Aminovalienone; Cetoniacytone B; Validamycin B; Valienol 1-phosphate; GDP-valienol; Valienol 7-phosphate

The pathway described above: Acarbose and validamycin biosynthesis - Ketogulonicigenium robustum
KEGG pathway kro00525
Class: Metabolism > Biosynthesis of other secondary metabolites

Related pathways:
  Pentose phosphate pathway; Amino sugar and nucleotide sugar metabolism
